A KEGG organism pathway
Organism: Pteronotus mesoamericanus (Parnell's mustached bat) (Eukaryotes > Animals > Mammals > Chiroptera)
Derived from the reference map by orthology, which does not show that the pathway is active here.

Reaction sequence 1:
(1) L-Lysine => N6-(L-1,3-Dicarboxypropyl)-L-lysine. N6-(L-1,3-Dicarboxypropyl)-L-lysine + NADP+ + H2O <=> L-Lysine + 2-Oxoglutarate + NADPH + H+ (R00716, EC 1.5.1.8). Catalysed by alpha-aminoadipic semialdehyde synthase: 129062876.
(2) N6-(L-1,3-Dicarboxypropyl)-L-lysine <=> L-2-Aminoadipate 6-semialdehyde. N6-(L-1,3-Dicarboxypropyl)-L-lysine + NAD+ + H2O <=> L-Glutamate + L-2-Aminoadipate 6-semialdehyde + NADH + H+ (R02313, EC 1.5.1.9). Catalysed by alpha-aminoadipic semialdehyde synthase: 129062876.
(3) L-2-Aminoadipate 6-semialdehyde => L-2-Aminoadipate. L-2-Aminoadipate 6-semialdehyde + NAD+ + H2O <=> L-2-Aminoadipate + NADH + H+ (R03102, EC 1.2.1.31). Catalysed by aldehyde dehydrogenase family 7 member A1: ALDH7A1 (129083866). Alternatively: L-2-Aminoadipate 6-semialdehyde + NADP+ + H2O <=> L-2-Aminoadipate + NADPH + H+ (R03103, EC 1.2.1.31). Catalysed by aldehyde dehydrogenase family 7 member A1: ALDH7A1.
(4) L-2-Aminoadipate <=> 2-Oxoadipate. L-2-Aminoadipate + 2-Oxoglutarate <=> 2-Oxoadipate + L-Glutamate (R01939, EC 2.6.1.39). Catalysed by kynurenine/2-aminoadipate aminotransferase: AADAT (129072561).
(5) 2-Oxoadipate + Enzyme N6-(lipoyl)lysine => [Dihydrolipoyllysine-residue succinyltransferase] S-glutaryldihydrolipoyllysine. 2-Oxoadipate + Enzyme N6-(lipoyl)lysine <=> [Dihydrolipoyllysine-residue succinyltransferase] S-glutaryldihydrolipoyllysine + CO2 (R01940, EC 1.2.4.-). Catalysed by 2-oxoadipate dehydrogenase E1 component: DHTKD1 (129086799). Alternatively: 2-Oxoadipate + Thiamin diphosphate <=> 4-Carboxy-1-hydroxybutyryl-ThPP + CO2 (R13166, EC 1.2.4.-). Catalysed by 2-oxoadipate dehydrogenase E1 component: DHTKD1. Then: 4-Carboxy-1-hydroxybutyryl-ThPP + Enzyme N6-(lipoyl)lysine <=> [Dihydrolipoyllysine-residue succinyltransferase] S-glutaryldihydrolipoyllysine + Thiamin diphosphate (R13167, EC 1.2.4.-). Catalysed by 2-oxoadipate dehydrogenase E1 component: DHTKD1.
(6) [Dihydrolipoyllysine-residue succinyltransferase] S-glutaryldihydrolipoyllysine => Glutaryl-CoA. Glutaryl-CoA + Enzyme N6-(dihydrolipoyl)lysine <=> CoA + [Dihydrolipoyllysine-residue succinyltransferase] S-glutaryldihydrolipoyllysine (R02571, EC 2.3.1.61). Catalysed by 2-oxoglutarate dehydrogenase E2 component (dihydrolipoamide succinyltransferase): DLST (129065890).
- Alternative to steps 5-6: 2-Oxoadipate => Glutaryl-CoA. 2-Oxoadipate + CoA + NAD+ <=> Glutaryl-CoA + CO2 + NADH + H+ (R01933, EC 1.2.1.-). Catalysed by dihydrolipoyl dehydrogenase: DLD (129063351); 2-oxoglutarate dehydrogenase E2 component (dihydrolipoamide succinyltransferase): DLST; 2-oxoadipate dehydrogenase E1 component: DHTKD1.
(7) New starting compound: Enzyme N6-(dihydrolipoyl)lysine => Enzyme N6-(lipoyl)lysine. Enzyme N6-(dihydrolipoyl)lysine + NAD+ <=> Enzyme N6-(lipoyl)lysine + NADH + H+ (R07618, EC 1.8.1.4). Catalysed by dihydrolipoyl dehydrogenase: DLD.
(8) From the product of step 6: Glutaryl-CoA => Crotonoyl-CoA. Glutaryl-CoA + Electron-transferring flavoprotein <=> Crotonoyl-CoA + Reduced electron-transferring flavoprotein + CO2 (R02488, EC 1.3.8.6). Catalysed by glutaryl-CoA dehydrogenase: GCDH (129062558).
(9) Crotonoyl-CoA => (S)-3-Hydroxybutanoyl-CoA. (S)-3-Hydroxybutanoyl-CoA <=> Crotonoyl-CoA + H2O (R03026, EC 4.2.1.17). Catalysed by enoyl-CoA hydratase: ECHS1 (129079549); enoyl-CoA hydratase / 3-hydroxyacyl-CoA dehydrogenase / 3,2-trans-enoyl-CoA isomerase: EHHADH (129079845); enoyl-CoA hydratase / long-chain 3-hydroxyacyl-CoA dehydrogenase: HADHA (129067140).
(10) (S)-3-Hydroxybutanoyl-CoA <=> Acetoacetyl-CoA. (S)-3-Hydroxybutanoyl-CoA + NAD+ <=> Acetoacetyl-CoA + NADH + H+ (R01975, EC 1.1.1.35). Catalysed by 3-hydroxyacyl-CoA dehydrogenase: HADH (129085300); enoyl-CoA hydratase / 3-hydroxyacyl-CoA dehydrogenase / 3,2-trans-enoyl-CoA isomerase: EHHADH.

Further reactions:
- Acetoacetyl-CoA => Acetyl-CoA. 2 Acetyl-CoA <=> CoA + Acetoacetyl-CoA (R00238, EC 2.3.1.9). Catalysed by acetyl-CoA C-acetyltransferase: ACAT2 (129067890), ACAT1 (129086035).
- L-Pipecolate => (S)-2,3,4,5-Tetrahydropyridine-2-carboxylate. L-Pipecolate + Oxygen <=> (S)-2,3,4,5-Tetrahydropyridine-2-carboxylate + Hydrogen peroxide (R02204, EC 1.5.3.7). Catalysed by sarcosine oxidase / L-pipecolate oxidase: PIPOX (129070314).
- Protein lysine => Procollagen 5-hydroxy-L-lysine. Protein lysine + 2-Oxoglutarate + Oxygen <=> Procollagen 5-hydroxy-L-lysine + Succinate + CO2 (R03376, EC 1.14.11.4). Catalysed by procollagen-lysine,2-oxoglutarate 5-dioxygenase 1: PLOD1 (129075649); procollagen-lysine,2-oxoglutarate 5-dioxygenase 2: PLOD2 (129079905); lysyl hydroxylase/galactosyltransferase/glucosyltransferase: PLOD3 (129083802).
- Procollagen 5-hydroxy-L-lysine => 5-(D-Galactosyloxy)-L-lysine-procollagen. UDP-alpha-D-galactose + Procollagen 5-hydroxy-L-lysine <=> UDP + 5-(D-Galactosyloxy)-L-lysine-procollagen (R03380, EC 2.4.1.50). Catalysed by collagen beta-1,O-galactosyltransferase: COLGALT1 (129074964), COLGALT2 (129081980); lysyl hydroxylase/galactosyltransferase/glucosyltransferase: PLOD3.
- L-Hydroxylysine => 5-Phosphooxy-L-lysine. GTP + L-Hydroxylysine <=> GDP + 5-Phosphooxy-L-lysine (R03378, EC 2.7.1.81). Catalysed by hydroxylysine kinase: HYKK (129082594).
- 5-Phosphooxy-L-lysine => L-2-Aminoadipate 6-semialdehyde. 5-Phosphooxy-L-lysine + H2O <=> L-2-Aminoadipate 6-semialdehyde + Ammonia + Orthophosphate (R10270, EC 4.2.3.134). Catalysed by 5-phosphonooxy-L-lysine phospho-lyase: PHYKPL (129066728).
- Protein lysine => Protein N6-methyl-L-lysine. Protein lysine + S-Adenosyl-L-methionine <=> Protein N6-methyl-L-lysine + S-Adenosyl-L-homocysteine (R03875, EC 2.1.1.354, 2.1.1.355, 2.1.1.356, 2.1.1.357, 2.1.1.359, 2.1.1.360, 2.1.1.361, 2.1.1.364, 2.1.1.367, 2.1.1.370, 2.1.1.371, 2.1.1.60). Catalysed by [histone H3]-lysine9 N-methyltransferase (ecotropic virus integration site 1 protein): MECOM (129076179); [histone H3]-lysine4 N-trimethyltransferase ASH1L: ASH1L (129062300); [histone H3]-lysine4 N-trimethyltransferase MLL1: KMT2A (129085933); [histone H3]-lysine4 N-trimethyltransferase MLL2: KMT2D (129084875); [histone H3]-lysine4 N-trimethyltransferase MLL3: KMT2C (129086736); [histone H3]-lysine4 N-trimethyltransferase MLL5: KMT2E (129063476); [histone H3]-lysine9 N-trimethyltransferase SUV39H: SUV39H1 (129065126), SUV39H2 (129086670); [histone H3]-lysine9 N-trimethyltransferase EHMT: EHMT2 (129067327), EHMT1 (129079139); [histone H3]-lysine4 N-trimethyltransferase SETD1: SETD1A (129078017), SETD1B (129087511); [histone H3]-lysine36 N-trimethyltransferase: SETD2 (129087631); [histone H3]-lysine36 N-dimethyltransferase NSD2: NSD2 (129077476); [histone H3]-lysine4 N-dimethyltransferase / [histone H3]-lysine27 N-dimethyltransferase: NSD3 (129064810); [histone H3]-lysine4/36 N-trimethyltransferase SMYD: SMYD1 (129072148), SMYD3 (129073020), SMYD2 (129081963); [histone H3]-lysine79 N-trimethyltransferase: DOT1L (129081426); [histone H4]-lysine20 N-methyltransferase SETD8: KMT5A (129087254); [histone H3]-lysine27 N-trimethyltransferase EZH2: EZH2 (129063401); [histone H3]-lysine4 N-methyltransferase: SETD7 (129062210); [histone H3]-lysine9 N-trimethyltransferase PRDM2: PRDM2 (129075641); [histone H3]-lysine36 N-dimethyltransferase SETMAR: 129066000, 129087672; [histone H3]-lysine4 N-trimethyltransferase MLL4: KMT2B (129083195); [histone H3]-lysine36 N-dimethyltransferase NSD1: NSD1 (129066718); [histone H3]-lysine27 N-trimethyltransferase EZH1: EZH1 (129086995); [histone H3]-lysine9 N-trimethyltransferase SETDB2: SETDB2 (129080859); calmodulin-lysine N-methyltransferase: CAMKMT (129065785); [histone H4]-lysine20 N-methyltransferase PRDM6: PRDM6 (129083481); [histone H3]-lysine4 N-trimethyltransferase PRDM7/9: PRDM9 (129066264), PRDM7 (129068152), 129082568; [histone H3]-lysine9 N-methyltransferase: PRDM16 (129079019).
- Protein N6-methyl-L-lysine => Protein N6,N6-dimethyl-L-lysine. S-Adenosyl-L-methionine + Protein N6-methyl-L-lysine <=> S-Adenosyl-L-homocysteine + Protein N6,N6-dimethyl-L-lysine (R04866, EC 2.1.1.354, 2.1.1.355, 2.1.1.356, 2.1.1.357, 2.1.1.359, 2.1.1.360, 2.1.1.362, 2.1.1.370, 2.1.1.371, 2.1.1.60). Catalysed by [histone H3]-lysine4 N-trimethyltransferase ASH1L: ASH1L; [histone H3]-lysine4 N-trimethyltransferase MLL1: KMT2A; [histone H3]-lysine4 N-trimethyltransferase MLL2: KMT2D; [histone H3]-lysine4 N-trimethyltransferase MLL3: KMT2C; [histone H3]-lysine4 N-trimethyltransferase MLL5: KMT2E; [histone H3]-lysine9 N-trimethyltransferase SUV39H: SUV39H1, SUV39H2; [histone H3]-lysine9 N-trimethyltransferase EHMT: EHMT2, EHMT1; [histone H3]-lysine4 N-trimethyltransferase SETD1: SETD1A, SETD1B; [histone H3]-lysine36 N-trimethyltransferase: SETD2; [histone H3]-lysine36 N-dimethyltransferase NSD2: NSD2; [histone H3]-lysine4 N-dimethyltransferase / [histone H3]-lysine27 N-dimethyltransferase: NSD3; [histone H3]-lysine4/36 N-trimethyltransferase SMYD: SMYD1, SMYD3, SMYD2; [histone H3]-lysine79 N-trimethyltransferase: DOT1L; [histone H4]-N-methyl-L-lysine20 N-methyltransferase: KMT5B (129068531), KMT5C (129082513); [histone H3]-lysine27 N-trimethyltransferase EZH2: EZH2; [histone H3]-lysine9 N-trimethyltransferase PRDM2: PRDM2; [histone H3]-lysine36 N-dimethyltransferase SETMAR: 129066000, 129087672; [histone H3]-lysine4 N-trimethyltransferase MLL4: KMT2B; [histone H3]-lysine36 N-dimethyltransferase NSD1: NSD1; [histone H3]-lysine27 N-trimethyltransferase EZH1: EZH1; [histone H3]-lysine9 N-trimethyltransferase SETDB2: SETDB2; calmodulin-lysine N-methyltransferase: CAMKMT; [histone H3]-lysine4 N-trimethyltransferase PRDM7/9: PRDM9, PRDM7, 129082568.
- Protein N6,N6-dimethyl-L-lysine => Protein N6,N6,N6-trimethyl-L-lysine. S-Adenosyl-L-methionine + Protein N6,N6-dimethyl-L-lysine <=> S-Adenosyl-L-homocysteine + Protein N6,N6,N6-trimethyl-L-lysine (R04867, EC 2.1.1.354, 2.1.1.355, 2.1.1.356, 2.1.1.359, 2.1.1.360, 2.1.1.366, 2.1.1.60). Catalysed by [histone H3]-lysine4 N-trimethyltransferase ASH1L: ASH1L; [histone H3]-lysine4 N-trimethyltransferase MLL1: KMT2A; [histone H3]-lysine4 N-trimethyltransferase MLL2: KMT2D; [histone H3]-lysine4 N-trimethyltransferase MLL3: KMT2C; [histone H3]-lysine4 N-trimethyltransferase MLL5: KMT2E; [histone H3]-lysine9 N-trimethyltransferase SUV39H: SUV39H1, SUV39H2; [histone H3]-lysine9 N-trimethyltransferase EHMT: EHMT2, EHMT1; [histone H3]-N6,N6-dimethyl-lysine9 N-methyltransferase: SETDB1 (129062305); [histone H3]-lysine4 N-trimethyltransferase SETD1: SETD1A, SETD1B; [histone H3]-lysine36 N-trimethyltransferase: SETD2; [histone H3]-lysine36 N-dimethyltransferase NSD2: NSD2; [histone H3]-lysine4 N-dimethyltransferase / [histone H3]-lysine27 N-dimethyltransferase: NSD3; [histone H3]-lysine4/36 N-trimethyltransferase SMYD: SMYD1, SMYD3, SMYD2; [histone H3]-lysine79 N-trimethyltransferase: DOT1L; [histone H3]-lysine27 N-trimethyltransferase EZH2: EZH2; [histone H3]-lysine9 N-trimethyltransferase PRDM2: PRDM2; [histone H3]-lysine4 N-trimethyltransferase MLL4: KMT2B; [histone H3]-lysine36 N-dimethyltransferase NSD1: NSD1; [histone H3]-lysine27 N-trimethyltransferase EZH1: EZH1; [histone H3]-lysine9 N-trimethyltransferase SETDB2: SETDB2; calmodulin-lysine N-methyltransferase: CAMKMT; [histone H3]-lysine4 N-trimethyltransferase PRDM7/9: PRDM9, PRDM7, 129082568.
- 4-Trimethylammoniobutanal => 4-Trimethylammoniobutanoate. 4-Trimethylammoniobutanal + NAD+ + H2O <=> 4-Trimethylammoniobutanoate + NADH + H+ (R03283, EC 1.2.1.3, 1.2.1.47). Catalysed by aldehyde dehydrogenase (NAD+): ALDH3A2 (129068768), ALDH1B1 (129079409), ALDH16A1 (129082929), ALDH2 (129087308); aldehyde dehydrogenase family 9 member A1: ALDH9A1 (129082069); aldehyde dehydrogenase family 7 member A1: ALDH7A1.
- 4-Trimethylammoniobutanoate => Carnitine. 4-Trimethylammoniobutanoate + 2-Oxoglutarate + Oxygen <=> Carnitine + Succinate + CO2 (R02397, EC 1.14.11.1). Catalysed by gamma-butyrobetaine dioxygenase: BBOX1 (129080744).

Compounds on the reference map, across all species:
Acetyl-CoA; 2-Oxoglutarate; Glycine; Succinate; L-Lysine; Thiamin diphosphate; Butanoyl-CoA; Acetoacetate; 2-Oxoadipate; Acetoacetyl-CoA; L-Pipecolate; 5-Aminopentanoate; N6-(L-1,3-Dicarboxypropyl)-L-lysine; (S)-2,3,4,5-Tetrahydropyridine-2-carboxylate; Carnitine; Glutarate; Glutaryl-CoA; D-Lysine; Crotonoyl-CoA; L-2-Aminoadipate; 5-Aminopentanamide; (R)-2-Hydroxyglutarate; (3S)-3,6-Diaminohexanoate; (S)-3-Hydroxybutanoyl-CoA; 4-Trimethylammoniobutanal; 4-Trimethylammoniobutanoate; (3S,5S)-3,5-Diaminohexanoate; Procollagen 5-hydroxy-L-lysine; (3S)-3-Hydroxy-N6,N6,N6-trimethyl-L-lysine; Cadaverine; Protein lysine; N6-Acetyl-L-lysine; 5-Acetamidopentanoate; (S)-2-Hydroxyglutarate; 6-Amino-2-oxohexanoate; 5-Oxopentanoate; 5-Phosphooxy-L-lysine; (S)-5-Amino-3-oxohexanoic acid; N6,N6,N6-Trimethyl-L-lysine; D-Lysopine; L-2-Aminoadipate 6-semialdehyde; Delta1-Piperideine-2-carboxylate; 5-(D-Galactosyloxy)-L-lysine-procollagen; (2R,5S)-2,5-Diaminohexanoate; L-3-Aminobutyryl-CoA; Protein N6-methyl-L-lysine; Protein N6,N6-dimethyl-L-lysine; Protein N6,N6,N6-trimethyl-L-lysine; 6-Acetamido-2-oxohexanoate; 2-Amino-5-oxohexanoate; [Dihydrolipoyllysine-residue succinyltransferase] S-glutaryldihydrolipoyllysine; 5-Aminopentanal; Enzyme N6-(lipoyl)lysine; Enzyme N6-(dihydrolipoyl)lysine; L-Hydroxylysine; 4-Carboxy-1-hydroxybutyryl-ThPP

The pathway described above: Lysine degradation - Pteronotus mesoamericanus (Parnell's mustached bat)
KEGG pathway ppam00310
Class: Metabolism > Amino acid metabolism

Modules complete in this genome:
- Lysine degradation, lysine => saccharopine => acetoacetyl-CoA (M00032)

Related pathways:
- Citrate cycle (TCA cycle); Biotin metabolism
